A KEGG organism pathway
Organism: Ampullimonas aquatilis (Prokaryotes > Bacteria > Betaproteobacteria > Ampullimonas)
Derived from the reference map by orthology, which does not show that the pathway is active here.
Only part of this genome's gene assignments is listed here.

Genes
mraY (ACMYR3_14895): phospho-N-acetylmuramoyl-pentapeptide-transferase [K01000; EC 2.7.8.13]

This pathway is Vancomycin resistance - Ampullimonas aquatilis.
KEGG pathway aaqa01502
Class: Human Diseases > Drug resistance: antimicrobial
